L-leucine biosynthesis in Trichoderma arundinaceum

Class: Amino-acid biosynthesis. Proteins placed by automatic annotation (unreviewed entries).

Sub-pathway: L-leucine from 3-methyl-2-oxobutanoate
Step 2 of 4: 3-isopropylmalate dehydratase (EC 4.2.1.33). Genes: TARUN_9111 (A0A395NAM2), TARUN_8377 (A0A395NCM9)
  (2R,3S)-3-isopropylmalate = (2S)-2-isopropylmalate [RHEA:32287]
Step 3 of 4: 3-isopropylmalate dehydrogenase (EC 1.1.1.85). Genes: TARUN_9012 (A0A395NAW1), TARUN_8376 (A0A395NDC1)
  (2R,3S)-3-isopropylmalate + NAD(+) = 4-methyl-2-oxopentanoate + CO2 + NADH [RHEA:32271]
